Organism: Populus trichocarpa
Source: PlantGSEA

Genes (2):
Potri.002G255900, Potri.014G193300

Gene list: KEGG_NADH_DEHYDROGENASE_(UBIQUINONE)_1_ALPHA_SUBCOMPLEX_9
NADH dehydrogenase (ubiquinone) 1 alpha subcomplex 9
